Pathway: Fatty acid biosynthesis - Sulfitobacter albidus
KEGG pathway sual00061
Organism: Sulfitobacter albidus (Prokaryotes > Bacteria > Alphaproteobacteria > Sulfitobacter)
Derived from the reference map by orthology, which does not show that the pathway is active here.
Class: Metabolism > Lipid metabolism

Fatty acid biosynthesis, elongation (module M00083, complete in this genome)
1. Acetyl-[acyl-carrier protein] + Malonyl-[acyl-carrier protein] => Acetoacetyl-[acp]. Acetyl-[acyl-carrier protein] + Malonyl-[acyl-carrier protein] <=> Acetoacetyl-[acp] + CO2 + Acyl-carrier protein (R04355, EC 2.3.1.179, 2.3.1.41). Catalysed by 3-oxoacyl-[acyl-carrier-protein] synthase I: fabB (KDD17_10555); 3-oxoacyl-[acyl-carrier-protein] synthase II: fabF (KDD17_05200).
2. Acetoacetyl-[acp] <=> (3R)-3-Hydroxybutanoyl-[acyl-carrier protein]. (3R)-3-Hydroxybutanoyl-[acyl-carrier protein] + NADP+ <=> Acetoacetyl-[acp] + NADPH + H+ (R04533, EC 1.1.1.100). Catalysed by 3-oxoacyl-[acyl-carrier protein] reductase: KDD17_02765, KDD17_04615, fabG (KDD17_05185), KDD17_08180, KDD17_13940.
3. (3R)-3-Hydroxybutanoyl-[acyl-carrier protein] <=> But-2-enoyl-[acyl-carrier protein]. (3R)-3-Hydroxybutanoyl-[acyl-carrier protein] <=> But-2-enoyl-[acyl-carrier protein] + H2O (R04428, EC 4.2.1.59). Catalysed by 3-hydroxyacyl-[acyl-carrier protein] dehydratase / trans-2-decenoyl-[acyl-carrier protein] isomerase: fabA (KDD17_10565); 3-hydroxyacyl-[acyl-carrier-protein] dehydratase: fabZ (KDD17_06310).
4. But-2-enoyl-[acyl-carrier protein] <=> Butyryl-[acp]. Butyryl-[acp] + NAD+ <=> But-2-enoyl-[acyl-carrier protein] + NADH + H+ (R04429, EC 1.3.1.9). Catalysed by enoyl-[acyl-carrier protein] reductase I: fabI (KDD17_07820), KDD17_10550. Alternatively: Butyryl-[acp] + NADP+ <=> But-2-enoyl-[acyl-carrier protein] + NADPH + H+ (R04430, EC 1.3.1.10). Catalysed by enoyl-[acyl-carrier protein] reductase I: fabI, KDD17_10550.
5. Butyryl-[acp] + Malonyl-[acyl-carrier protein] => 3-Oxohexanoyl-[acp]. Butyryl-[acp] + Malonyl-[acyl-carrier protein] <=> 3-Oxohexanoyl-[acp] + CO2 + Acyl-carrier protein (R04952, EC 2.3.1.179, 2.3.1.41). Catalysed by 3-oxoacyl-[acyl-carrier-protein] synthase I: fabB; 3-oxoacyl-[acyl-carrier-protein] synthase II: fabF.
6. 3-Oxohexanoyl-[acp] <=> (3R)-3-Hydroxyhexanoyl-[acyl-carrier protein]. (3R)-3-Hydroxyhexanoyl-[acyl-carrier protein] + NADP+ <=> 3-Oxohexanoyl-[acp] + NADPH + H+ (R04953, EC 1.1.1.100). Catalysed by 3-oxoacyl-[acyl-carrier protein] reductase: KDD17_02765, KDD17_04615, fabG, KDD17_08180, KDD17_13940.
7. (3R)-3-Hydroxyhexanoyl-[acyl-carrier protein] <=> trans-Hex-2-enoyl-[acp]. (3R)-3-Hydroxyhexanoyl-[acyl-carrier protein] <=> trans-Hex-2-enoyl-[acp] + H2O (R04954, EC 4.2.1.59). Catalysed by 3-hydroxyacyl-[acyl-carrier protein] dehydratase / trans-2-decenoyl-[acyl-carrier protein] isomerase: fabA; 3-hydroxyacyl-[acyl-carrier-protein] dehydratase: fabZ.
8. trans-Hex-2-enoyl-[acp] <=> Hexanoyl-[acp]. Hexanoyl-[acp] + NAD+ <=> trans-Hex-2-enoyl-[acp] + NADH + H+ (R04955, EC 1.3.1.9). Catalysed by enoyl-[acyl-carrier protein] reductase I: fabI, KDD17_10550. Alternatively: Hexanoyl-[acp] + NADP+ <=> trans-Hex-2-enoyl-[acp] + NADPH + H+ (R04956, EC 1.3.1.10). Catalysed by enoyl-[acyl-carrier protein] reductase I: fabI, KDD17_10550.
9. Hexanoyl-[acp] + Malonyl-[acyl-carrier protein] => 3-Oxooctanoyl-[acp]. Hexanoyl-[acp] + Malonyl-[acyl-carrier protein] <=> 3-Oxooctanoyl-[acp] + CO2 + Acyl-carrier protein (R04957, EC 2.3.1.179, 2.3.1.41). Catalysed by 3-oxoacyl-[acyl-carrier-protein] synthase I: fabB; 3-oxoacyl-[acyl-carrier-protein] synthase II: fabF.
10. 3-Oxooctanoyl-[acp] <=> (3R)-3-Hydroxyoctanoyl-[acyl-carrier protein]. (3R)-3-Hydroxyoctanoyl-[acyl-carrier protein] + NADP+ <=> 3-Oxooctanoyl-[acp] + NADPH + H+ (R04536, EC 1.1.1.100). Catalysed by 3-oxoacyl-[acyl-carrier protein] reductase: KDD17_02765, KDD17_04615, fabG, KDD17_08180, KDD17_13940.
11. (3R)-3-Hydroxyoctanoyl-[acyl-carrier protein] <=> trans-Oct-2-enoyl-[acp]. (3R)-3-Hydroxyoctanoyl-[acyl-carrier protein] <=> trans-Oct-2-enoyl-[acp] + H2O (R04537, EC 4.2.1.59). Catalysed by 3-hydroxyacyl-[acyl-carrier protein] dehydratase / trans-2-decenoyl-[acyl-carrier protein] isomerase: fabA; 3-hydroxyacyl-[acyl-carrier-protein] dehydratase: fabZ.
12. trans-Oct-2-enoyl-[acp] <=> Octanoyl-[acp]. Octanoyl-[acp] + NAD+ <=> trans-Oct-2-enoyl-[acp] + NADH + H+ (R04958, EC 1.3.1.9). Catalysed by enoyl-[acyl-carrier protein] reductase I: fabI, KDD17_10550. Alternatively: Octanoyl-[acp] + NADP+ <=> trans-Oct-2-enoyl-[acp] + NADPH + H+ (R04959, EC 1.3.1.10). Catalysed by enoyl-[acyl-carrier protein] reductase I: fabI, KDD17_10550.
13. Octanoyl-[acp] + Malonyl-[acyl-carrier protein] => 3-Oxodecanoyl-[acp]. Octanoyl-[acp] + Malonyl-[acyl-carrier protein] <=> 3-Oxodecanoyl-[acp] + CO2 + Acyl-carrier protein (R04960, EC 2.3.1.179, 2.3.1.41). Catalysed by 3-oxoacyl-[acyl-carrier-protein] synthase I: fabB; 3-oxoacyl-[acyl-carrier-protein] synthase II: fabF.
14. 3-Oxodecanoyl-[acp] <=> (3R)-3-Hydroxydecanoyl-[acyl-carrier protein]. (3R)-3-Hydroxydecanoyl-[acyl-carrier protein] + NADP+ <=> 3-Oxodecanoyl-[acp] + NADPH (R04534, EC 1.1.1.100). Catalysed by 3-oxoacyl-[acyl-carrier protein] reductase: KDD17_02765, KDD17_04615, fabG, KDD17_08180, KDD17_13940.
15. (3R)-3-Hydroxydecanoyl-[acyl-carrier protein] <=> trans-Dec-2-enoyl-[acp]. (3R)-3-Hydroxydecanoyl-[acyl-carrier protein] <=> trans-Dec-2-enoyl-[acp] + H2O (R04535, EC 4.2.1.59). Catalysed by 3-hydroxyacyl-[acyl-carrier protein] dehydratase / trans-2-decenoyl-[acyl-carrier protein] isomerase: fabA; 3-hydroxyacyl-[acyl-carrier-protein] dehydratase: fabZ.
16. trans-Dec-2-enoyl-[acp] <=> Decanoyl-[acp]. Decanoyl-[acp] + NAD+ <=> trans-Dec-2-enoyl-[acp] + NADH + H+ (R04961, EC 1.3.1.9). Catalysed by enoyl-[acyl-carrier protein] reductase I: fabI, KDD17_10550. Alternatively: Decanoyl-[acp] + NADP+ <=> trans-Dec-2-enoyl-[acp] + NADPH + H+ (R04962, EC 1.3.1.10). Catalysed by enoyl-[acyl-carrier protein] reductase I: fabI, KDD17_10550.
17. Decanoyl-[acp] + Malonyl-[acyl-carrier protein] => 3-Oxododecanoyl-[acp]. Decanoyl-[acp] + Malonyl-[acyl-carrier protein] <=> 3-Oxododecanoyl-[acp] + CO2 + Acyl-carrier protein (R04963, EC 2.3.1.179, 2.3.1.41). Catalysed by 3-oxoacyl-[acyl-carrier-protein] synthase I: fabB; 3-oxoacyl-[acyl-carrier-protein] synthase II: fabF.
18. 3-Oxododecanoyl-[acp] <=> (3R)-3-Hydroxydodecanoyl-[acyl-carrier protein]. (3R)-3-Hydroxydodecanoyl-[acyl-carrier protein] + NADP+ <=> 3-Oxododecanoyl-[acp] + NADPH + H+ (R04964, EC 1.1.1.100). Catalysed by 3-oxoacyl-[acyl-carrier protein] reductase: KDD17_02765, KDD17_04615, fabG, KDD17_08180, KDD17_13940.
19. (3R)-3-Hydroxydodecanoyl-[acyl-carrier protein] <=> trans-Dodec-2-enoyl-[acp]. (3R)-3-Hydroxydodecanoyl-[acyl-carrier protein] <=> trans-Dodec-2-enoyl-[acp] + H2O (R04965, EC 4.2.1.59). Catalysed by 3-hydroxyacyl-[acyl-carrier protein] dehydratase / trans-2-decenoyl-[acyl-carrier protein] isomerase: fabA; 3-hydroxyacyl-[acyl-carrier-protein] dehydratase: fabZ.
20. trans-Dodec-2-enoyl-[acp] <=> Dodecanoyl-[acyl-carrier protein]. Dodecanoyl-[acyl-carrier protein] + NAD+ <=> trans-Dodec-2-enoyl-[acp] + NADH + H+ (R04724, EC 1.3.1.9). Catalysed by enoyl-[acyl-carrier protein] reductase I: fabI, KDD17_10550. Alternatively: Dodecanoyl-[acyl-carrier protein] + NADP+ <=> trans-Dodec-2-enoyl-[acp] + NADPH + H+ (R04725, EC 1.3.1.10). Catalysed by enoyl-[acyl-carrier protein] reductase I: fabI, KDD17_10550.
21. Dodecanoyl-[acyl-carrier protein] + Malonyl-[acyl-carrier protein] => 3-Oxotetradecanoyl-[acp]. Dodecanoyl-[acyl-carrier protein] + Malonyl-[acyl-carrier protein] <=> 3-Oxotetradecanoyl-[acp] + CO2 + Acyl-carrier protein (R04726, EC 2.3.1.179, 2.3.1.41). Catalysed by 3-oxoacyl-[acyl-carrier-protein] synthase I: fabB; 3-oxoacyl-[acyl-carrier-protein] synthase II: fabF.
22. 3-Oxotetradecanoyl-[acp] <=> (3R)-3-Hydroxytetradecanoyl-[acyl-carrier protein]. (3R)-3-Hydroxytetradecanoyl-[acyl-carrier protein] + NADP+ <=> 3-Oxotetradecanoyl-[acp] + NADPH + H+ (R04566, EC 1.1.1.100). Catalysed by 3-oxoacyl-[acyl-carrier protein] reductase: KDD17_02765, KDD17_04615, fabG, KDD17_08180, KDD17_13940.
23. (3R)-3-Hydroxytetradecanoyl-[acyl-carrier protein] <=> trans-Tetradec-2-enoyl-[acp]. (3R)-3-Hydroxytetradecanoyl-[acyl-carrier protein] <=> trans-Tetradec-2-enoyl-[acp] + H2O (R04568, EC 4.2.1.59). Catalysed by 3-hydroxyacyl-[acyl-carrier protein] dehydratase / trans-2-decenoyl-[acyl-carrier protein] isomerase: fabA; 3-hydroxyacyl-[acyl-carrier-protein] dehydratase: fabZ.
24. trans-Tetradec-2-enoyl-[acp] <=> Tetradecanoyl-[acp]. Tetradecanoyl-[acp] + NAD+ <=> trans-Tetradec-2-enoyl-[acp] + NADH + H+ (R04966, EC 1.3.1.9). Catalysed by enoyl-[acyl-carrier protein] reductase I: fabI, KDD17_10550. Alternatively: Tetradecanoyl-[acp] + NADP+ <=> trans-Tetradec-2-enoyl-[acp] + NADPH + H+ (R04967, EC 1.3.1.10). Catalysed by enoyl-[acyl-carrier protein] reductase I: fabI, KDD17_10550.
25. Tetradecanoyl-[acp] + Malonyl-[acyl-carrier protein] => 3-Oxohexadecanoyl-[acp]. Tetradecanoyl-[acp] + Malonyl-[acyl-carrier protein] <=> 3-Oxohexadecanoyl-[acp] + CO2 + Acyl-carrier protein (R04968, EC 2.3.1.179, 2.3.1.41). Catalysed by 3-oxoacyl-[acyl-carrier-protein] synthase I: fabB; 3-oxoacyl-[acyl-carrier-protein] synthase II: fabF.
26. 3-Oxohexadecanoyl-[acp] <=> (3R)-3-Hydroxypalmitoyl-[acyl-carrier protein]. (3R)-3-Hydroxypalmitoyl-[acyl-carrier protein] + NADP+ <=> 3-Oxohexadecanoyl-[acp] + NADPH + H+ (R04543, EC 1.1.1.100). Catalysed by 3-oxoacyl-[acyl-carrier protein] reductase: KDD17_02765, KDD17_04615, fabG, KDD17_08180, KDD17_13940.
27. (3R)-3-Hydroxypalmitoyl-[acyl-carrier protein] <=> trans-Hexadec-2-enoyl-[acp]. (3R)-3-Hydroxypalmitoyl-[acyl-carrier protein] <=> trans-Hexadec-2-enoyl-[acp] + H2O (R04544, EC 4.2.1.59). Catalysed by 3-hydroxyacyl-[acyl-carrier protein] dehydratase / trans-2-decenoyl-[acyl-carrier protein] isomerase: fabA; 3-hydroxyacyl-[acyl-carrier-protein] dehydratase: fabZ.
28. trans-Hexadec-2-enoyl-[acp] <=> Hexadecanoyl-[acp]. Hexadecanoyl-[acp] + NAD+ <=> trans-Hexadec-2-enoyl-[acp] + NADH + H+ (R04969, EC 1.3.1.9). Catalysed by enoyl-[acyl-carrier protein] reductase I: fabI, KDD17_10550. Alternatively: Hexadecanoyl-[acp] + NADP+ <=> trans-Hexadec-2-enoyl-[acp] + NADPH + H+ (R04970, EC 1.3.1.10). Catalysed by enoyl-[acyl-carrier protein] reductase I: fabI, KDD17_10550.

Fatty acid biosynthesis, initiation (module M00082, partly present)
1. Acetyl-CoA <=> Malonyl-CoA. ATP + Acetyl-CoA + HCO3- <=> ADP + Orthophosphate + Malonyl-CoA (R00742, EC 6.4.1.2). Catalysed by acetyl-CoA carboxylase carboxyl transferase subunit alpha: KDD17_13125; acetyl-CoA carboxylase carboxyl transferase subunit beta: KDD17_16295.
2. Malonyl-CoA => Malonyl-[acyl-carrier protein]. Malonyl-CoA + Acyl-carrier protein <=> CoA + Malonyl-[acyl-carrier protein] (R01626, EC 2.3.1.39). Catalysed by [acyl-carrier-protein] S-malonyltransferase: fabD (KDD17_05175).
3. From the substrate of step 1: Acetyl-CoA => Acetyl-[acyl-carrier protein]. Reaction R01624. No gene is listed for this step.
4. Acetyl-[acyl-carrier protein] + Malonyl-[acyl-carrier protein] => Acetoacetyl-[acp]. Reaction R04355 (fabB, fabF), as in step 1 of module M00083.
* Alternative to steps 3-4: Acetyl-CoA + Malonyl-[acyl-carrier protein] => Acetoacetyl-[acp]. Acetyl-CoA + Malonyl-[acyl-carrier protein] <=> Acetoacetyl-[acp] + CoA + CO2 (R10707, EC 2.3.1.180). Catalysed by 3-oxoacyl-[acyl-carrier-protein] synthase III: KDD17_07635.

Further reactions
* Hexadecanoic acid => Palmitoyl-CoA. ATP + Hexadecanoic acid + CoA <=> AMP + Palmitoyl-CoA + Diphosphate (R01280, EC 6.2.1.3). Catalysed by long-chain-fatty-acid---CoA ligase: KDD17_00160, KDD17_05055.
* Acyl-[acyl-carrier protein] + Malonyl-[acyl-carrier protein] => 3-Oxoacyl-[acyl-carrier protein]. Acyl-[acyl-carrier protein] + Malonyl-[acyl-carrier protein] <=> 3-Oxoacyl-[acyl-carrier protein] + CO2 + Acyl-carrier protein (R02768, EC 2.3.1.179, 2.3.1.41). Catalysed by 3-oxoacyl-[acyl-carrier-protein] synthase I: fabB; 3-oxoacyl-[acyl-carrier-protein] synthase II: fabF.
* 3-Oxoacyl-[acyl-carrier protein] <=> (3R)-3-Hydroxyacyl-[acyl-carrier protein]. (3R)-3-Hydroxyacyl-[acyl-carrier protein] + NADP+ <=> 3-Oxoacyl-[acyl-carrier protein] + NADPH + H+ (R02767, EC 1.1.1.100). Catalysed by 3-oxoacyl-[acyl-carrier protein] reductase: KDD17_02765, KDD17_04615, fabG, KDD17_08180, KDD17_13940.
* (3R)-3-Hydroxyacyl-[acyl-carrier protein] <=> trans-2,3-Dehydroacyl-[acyl-carrier protein]. (3R)-3-Hydroxyacyl-[acyl-carrier protein] <=> trans-2,3-Dehydroacyl-[acyl-carrier protein] + H2O (R10208, EC 4.2.1.59). Catalysed by 3-hydroxyacyl-[acyl-carrier protein] dehydratase / trans-2-decenoyl-[acyl-carrier protein] isomerase: fabA; 3-hydroxyacyl-[acyl-carrier-protein] dehydratase: fabZ.
* trans-2,3-Dehydroacyl-[acyl-carrier protein] <=> Acyl-[acyl-carrier protein]. Acyl-[acyl-carrier protein] + NAD+ <=> trans-2,3-Dehydroacyl-[acyl-carrier protein] + NADH + H+ (R01403, EC 1.3.1.9). Catalysed by enoyl-[acyl-carrier protein] reductase I: fabI, KDD17_10550.
* trans-2,3-Dehydroacyl-[acyl-carrier protein] <=> Acyl-[acyl-carrier protein]. Acyl-[acyl-carrier protein] + NADP+ <=> trans-2,3-Dehydroacyl-[acyl-carrier protein] + NADPH + H+ (R01404, EC 1.3.1.10). Catalysed by enoyl-[acyl-carrier protein] reductase I: fabI, KDD17_10550.
* Hexadecanoyl-[acp] + Malonyl-[acyl-carrier protein] => 3-Oxostearoyl-[acp]. Hexadecanoyl-[acp] + Malonyl-[acyl-carrier protein] <=> 3-Oxostearoyl-[acp] + Acyl-carrier protein + CO2 (R07762, EC 2.3.1.179, 2.3.1.41). Catalysed by 3-oxoacyl-[acyl-carrier-protein] synthase I: fabB; 3-oxoacyl-[acyl-carrier-protein] synthase II: fabF.
* 3-Oxostearoyl-[acp] <=> (3R)-3-Hydroxyoctadecanoyl-[acyl-carrier protein]. 3-Oxostearoyl-[acp] + NADPH + H+ <=> (3R)-3-Hydroxyoctadecanoyl-[acyl-carrier protein] + NADP+ (R07763, EC 1.1.1.100). Catalysed by 3-oxoacyl-[acyl-carrier protein] reductase: KDD17_02765, KDD17_04615, fabG, KDD17_08180, KDD17_13940.
* (3R)-3-Hydroxyoctadecanoyl-[acyl-carrier protein] <=> (2E)-Octadecenoyl-[acp]. (3R)-3-Hydroxyoctadecanoyl-[acyl-carrier protein] <=> (2E)-Octadecenoyl-[acp] + H2O (R07764, EC 2.3.1.-, 4.2.1.-). Catalysed by 3-hydroxyacyl-[acyl-carrier-protein] dehydratase: fabZ.
* (2E)-Octadecenoyl-[acp] <=> Octadecanoyl-[acyl-carrier protein]. (2E)-Octadecenoyl-[acp] + NADH + H+ <=> Octadecanoyl-[acyl-carrier protein] + NAD+ (R07765, EC 1.3.1.9). Catalysed by enoyl-[acyl-carrier protein] reductase I: fabI, KDD17_10550.
* trans-Dec-2-enoyl-[acp] <=> cis-Dec-3-enoyl-[acp] (R07639, EC 5.3.3.14). Catalysed by 3-hydroxyacyl-[acyl-carrier protein] dehydratase / trans-2-decenoyl-[acyl-carrier protein] isomerase: fabA.
* Long-chain fatty acid => Long-chain acyl-CoA. ATP + Long-chain fatty acid + CoA <=> AMP + Diphosphate + Long-chain acyl-CoA (R00390, EC 6.2.1.3). Catalysed by long-chain-fatty-acid---CoA ligase: KDD17_00160, KDD17_05055.

Other genes on the map
* KDD17_05190: acyl carrier protein [K02078]
* KDD17_06945: acyl carrier protein [K02078]
* KDD17_13930: hypothetical protein [K02078]

Modules complete in this genome
* beta-Oxidation, acyl-CoA synthesis (M00086)
* Fatty acid biosynthesis, elongation (M00083)
